EMBL GEMs Dissulfuribacter thermophilus S69: Oxidative Phosphorylation
Organism: Dissulfuribacter thermophilus S69
3 reactions and 4 genes.
The model file names no subsystems; reactions are grouped by the subsystem or pathway that their identifiers have in BiGG, VMH, KEGG or MetaCyc, so a group may be only a fragment of its pathway.

reaction | equation | compartment | EC | gene rule | PMID
NTRIR2x: Nitrite Reductase (NADH) | 5 H+ + 3 NADH + Nitrite -> 2 H2O + 3 NAD+ + Ammonium | cytosol | 1.7.1.4 | WP_067618677.1 | -
TRDR: Thioredoxin reductase (NADPH) | H+ + NADPH + Oxidized thioredoxin -> NADP+ + Reduced thioredoxin | cytosol | 1.8.1.9 | WP_067616697.1 or WP_067617614.1 or WP_067619492.1 | -
TSULDHpp1: Thiosulfate Dehydrogenase menaquinone 8  periplasm | Menaquinol 8 [cytosol] + 2 H+ [periplasm] + Thiosulfate [periplasm] -> 2 H+ [cytosol] + Menaquinone 8 [cytosol] + Hydrogen sulfide [periplasm] + Sulfite [periplasm] | several | - | - | -

Genes: WP_067618677.1, WP_067616697.1, WP_067617614.1, WP_067619492.1